EMBL GEMs Sphingomonas hengshuiensis WHSC 8: Phosphate and sulfur
Organism: Sphingomonas hengshuiensis WHSC 8
7 reactions and 1 gene.
The model file names no subsystems; reactions are grouped by the subsystem or pathway that their identifiers have in BiGG, VMH, KEGG or MetaCyc, so a group may be only a fragment of its pathway.

reaction | equation | compartment | EC | gene rule | PMID
FDMO1: FMN dependent monooxygenase  ethanesulfonate | O2 + Ethanesulfonate + Flavin mononucleotide reduced => Acetaldehyde + FMN + H+ + H2O + Sulfite | cytosol | - | WP_044329814.1 | -
FDMO_1: FmnRD dependent monooxygenase  methanesulfonate | Methanesulfonate + O2 + Flavin mononucleotide reduced => Formaldehyde + FMN + H+ + H2O + Sulfite | cytosol | - | WP_044329814.1 | -
FDMO2_1: FMN dependent monooxygenase  butanesulfonate | O2 + Butanesulfonate + Flavin mononucleotide reduced => Butanal + FMN + H+ + H2O + Sulfite | cytosol | - | WP_044329814.1 | -
FDMO3_1: FMN dependent monooxygenase  hexanesulfonate | O2 + Flavin mononucleotide reduced + Hexanesulfonate => FMN + H+ + H2O + Sulfite + Hexanal | cytosol | - | WP_044329814.1 | -
FDMO4_1: FMN dependent monooxygenase  taurine | O2 + Taurine + Flavin mononucleotide reduced => FMN + H+ + H2O + Sulfite + Aminoacetaldehyde | cytosol | - | WP_044329814.1 | -
FDMO5_1: FMN dependent monooxygenase  sulfoacetate | O2 + Flavin mononucleotide reduced + Sulfoacetate => FMN + Glyoxylate + H+ + H2O + Sulfite | cytosol | - | WP_044329814.1 | -
FDMO6_1: FMN dependent monooxygenase  isethionate | O2 + Flavin mononucleotide reduced + Isethionate => FMN + Glycolaldehyde + H+ + H2O + Sulfite | cytosol | - | WP_044329814.1 | -